MapMan bin: Amino acid metabolism > biosynthesis > aspartate family > aspartate-derived amino acids > methionine > transsulfuration pathway > cystathionine beta-lyase
Species: Marchantia polymorpha
Database: MapMan bin assignment (PLAZA 5.0)
Identifier: 4.1.2.2.6.1.2
Parent bin: Amino acid metabolism > biosynthesis > aspartate family > aspartate-derived amino acids > methionine > transsulfuration pathway

Genes assigned to this bin (1):
- Mapoly0005s0149
